Cysteine biosynthesis in Pyrococcus abyssi GE5 Orsay

Genome GCF_000195935.2 (Euryarchaeota); 4 of 8 orthologous groups present.

- MET3, Sulfate adenylyltransferase small subunit (COG2046; EC 2.7.7.4): PAB_RS06270 (WP_010868287.1, 379 aa)
- CysC, Adenylylsulfate kinase (COG0529; EC 2.7.1.25): PAB_RS06285 (WP_010868289.1, 174 aa)
- CysH, Phosphoadenylyl sulfate (PAPS) reductase (COG0175; EC 1.8.4.8): PAB_RS01315 (WP_010867369.1, 632 aa), PAB_RS03825 (WP_010867839.1, 429 aa)
- CysK, Cysteine synthase (COG0031; EC 2.5.1.47): PAB_RS01975 (WP_010867496.1, 284 aa)
Not found in this genome: CysN (COG2895), CysJ (COG0369), CysI (COG0155), CysE (COG1045)
